Clusters of the STRING functional association network
Organism: Cynara cardunculus var. scolymus
Each line gives the genes, then the name.

Ccrd_024271, Ccrd_025367, Ccrd_007424, Ccrd_006257, Ccrd_006028, Ccrd_005372, Ccrd_001626, Ccrd_001392, Ccrd_023784, Ccrd_023783, Ccrd_023759, Ccrd_022118, Ccrd_021731, Ccrd_020725, Ccrd_019230, Ccrd_018973, Ccrd_016919, Ccrd_015414, Ccrd_015222, Ccrd_014735, Ccrd_013287, Ccrd_012163, Ccrd_012178, Ccrd_011486, Ccrd_011482, Ccrd_010392, Ccrd_008524, Ccrd_007596, Ccrd_006084, Ccrd_002612, Ccrd_017394, Ccrd_013471, Ccrd_011022, Ccrd_009958, Ccrd_005665 -> Mixed, incl. Protein DMP, and Fasciclin-like arabinogalactan protein 15/16/17/18
Ccrd_024271, Ccrd_025367, Ccrd_006028, Ccrd_005372, Ccrd_001626, Ccrd_001392, Ccrd_023784, Ccrd_023783, Ccrd_022118, Ccrd_020725, Ccrd_019230, Ccrd_016919, Ccrd_014735, Ccrd_013287, Ccrd_012163, Ccrd_011486, Ccrd_008524, Ccrd_007596, Ccrd_002612, Ccrd_017394, Ccrd_013471, Ccrd_011022, Ccrd_005665 -> Mixed, incl. Protein DMP, and Molecular chaperone regulator BAG
Ccrd_024271, Ccrd_006028, Ccrd_005372, Ccrd_001626, Ccrd_001392, Ccrd_023784, Ccrd_023783, Ccrd_022118, Ccrd_019230, Ccrd_016919, Ccrd_013287, Ccrd_012163, Ccrd_008524, Ccrd_007596, Ccrd_002612, Ccrd_017394, Ccrd_013471, Ccrd_011022 -> Mixed, incl. Protein DMP, and Domain of unknown function DUF632
Ccrd_024271, Ccrd_006028, Ccrd_005372, Ccrd_001626, Ccrd_023784, Ccrd_023783, Ccrd_022118, Ccrd_019230, Ccrd_016919, Ccrd_013287, Ccrd_012163, Ccrd_002612, Ccrd_013471 -> Mixed, incl. Domain of unknown function DUF632, and Uncharacterized GPI-anchored protein At1g61900-lke
Ccrd_024271, Ccrd_005372, Ccrd_022118, Ccrd_019230, Ccrd_016919, Ccrd_002612 -> Mixed, incl. Protein of unknown function (DUF677), and Phloem protein 2
Ccrd_006257, Ccrd_023759, Ccrd_021731, Ccrd_018973, Ccrd_015222, Ccrd_012178, Ccrd_006084, Ccrd_009958 -> Mixed, incl. Serine hydrolase FSH, and Pectin methyltransferase CGR2/3
Ccrd_025020, Ccrd_024481, Ccrd_024743, Ccrd_007601, Ccrd_007375, Ccrd_006231, Ccrd_005740, Ccrd_004964, Ccrd_003556, Ccrd_023625, Ccrd_022836, Ccrd_021684, Ccrd_021414, Ccrd_021410, Ccrd_005443, Ccrd_020898, Ccrd_020860, Ccrd_018518, Ccrd_017920, Ccrd_014521, Ccrd_013326, Ccrd_012575, Ccrd_026415, Ccrd_006043, Ccrd_021813, Ccrd_020059, Ccrd_015698, Ccrd_009386, Ccrd_022037, Ccrd_011518, Ccrd_010004 -> Mixed, incl. Alpha-Amylase Inhibitors (AAI), Lipid Transfer (LT) and Seed Storage (SS) Protein, and Casparian strip membrane protein
Ccrd_025020, Ccrd_024481, Ccrd_024743, Ccrd_007375, Ccrd_005740, Ccrd_004964, Ccrd_003556, Ccrd_023625, Ccrd_022836, Ccrd_021414, Ccrd_021410, Ccrd_005443, Ccrd_020898, Ccrd_020860, Ccrd_018518, Ccrd_017920, Ccrd_013326, Ccrd_012575, Ccrd_006043, Ccrd_020059, Ccrd_015698, Ccrd_011518, Ccrd_010004 -> Mixed, incl. Alpha-Amylase Inhibitors (AAI), Lipid Transfer (LT) and Seed Storage (SS) Protein, and Dirigent protein
Ccrd_025020, Ccrd_024481, Ccrd_024743, Ccrd_005740, Ccrd_004964, Ccrd_003556, Ccrd_022836, Ccrd_021414, Ccrd_021410, Ccrd_005443, Ccrd_020860, Ccrd_018518, Ccrd_017920, Ccrd_013326, Ccrd_012575, Ccrd_006043, Ccrd_015698, Ccrd_010004 -> Mixed, incl. Alpha-Amylase Inhibitors (AAI), Lipid Transfer (LT) and Seed Storage (SS) Protein, and Thioredoxin-like fold domain-containing protein MRL7/MRL7L
Ccrd_025020, Ccrd_024743, Ccrd_004964, Ccrd_003556, Ccrd_022836, Ccrd_021414, Ccrd_021410, Ccrd_020860, Ccrd_018518, Ccrd_017920, Ccrd_012575, Ccrd_006043, Ccrd_015698 -> Mixed, incl. Alpha-Amylase Inhibitors (AAI), Lipid Transfer (LT) and Seed Storage (SS) Protein, and Pectin methyltransferase CGR2/3
Ccrd_025020, Ccrd_003556, Ccrd_022836, Ccrd_020860, Ccrd_012575, Ccrd_006043 -> Mixed, incl. Pectin methyltransferase CGR2/3, and The MEINOX region is comprised of two domains, KNOX1 and KNOX2. KNOX1 plays a role in suppressing target gene expression. KNOX2, essential for function, is thought to be necessary for homo-dimerisation PUBMED:11549765.
Ccrd_024481, Ccrd_005740, Ccrd_005443, Ccrd_013326, Ccrd_010004 -> Mixed, incl. Thioredoxin-like fold domain-containing protein MRL7/MRL7L, and Alpha-Amylase Inhibitors (AAI), Lipid Transfer (LT) and Seed Storage (SS) Protein
Ccrd_007375, Ccrd_023625, Ccrd_020898, Ccrd_020059, Ccrd_011518 -> Mixed, incl. Epigenetic maintenance of chromatin in transcription-competent conformation, and Cell junction assembly
Ccrd_026665, Ccrd_008623, Ccrd_008094, Ccrd_006580, Ccrd_006253, Ccrd_005025, Ccrd_004430, Ccrd_003282, Ccrd_001696, Ccrd_023847, Ccrd_023448, Ccrd_020502, Ccrd_020503, Ccrd_017735, Ccrd_016914, Ccrd_016234, Ccrd_015787, Ccrd_015733, Ccrd_014930, Ccrd_014534, Ccrd_014293, Ccrd_013118, Ccrd_012998, Ccrd_011750, Ccrd_010833, Ccrd_010186, Ccrd_008266, Ccrd_007660, Ccrd_000224, Ccrd_023481, Ccrd_020196, Ccrd_014666, Ccrd_014453, Ccrd_011407, Ccrd_008979, Ccrd_008153, Ccrd_005721, Ccrd_002723, Ccrd_009647 -> Mixed, incl. Isoprenoid binding, and PPM-type phosphatase, divalent cation binding
Ccrd_008623, Ccrd_008094, Ccrd_006580, Ccrd_006253, Ccrd_005025, Ccrd_004430, Ccrd_003282, Ccrd_023847, Ccrd_023448, Ccrd_020502, Ccrd_020503, Ccrd_016914, Ccrd_015787, Ccrd_015733, Ccrd_014534, Ccrd_011750, Ccrd_010833, Ccrd_010186, Ccrd_008266, Ccrd_007660, Ccrd_020196, Ccrd_014666, Ccrd_014453, Ccrd_011407, Ccrd_008979, Ccrd_008153, Ccrd_005721, Ccrd_002723, Ccrd_009647 -> PPM-type phosphatase, divalent cation binding, and Abscisic acid binding
Ccrd_008094, Ccrd_006580, Ccrd_006253, Ccrd_005025, Ccrd_004430, Ccrd_003282, Ccrd_023847, Ccrd_023448, Ccrd_016914, Ccrd_015787, Ccrd_014534, Ccrd_011750, Ccrd_010833, Ccrd_010186, Ccrd_008266, Ccrd_020196, Ccrd_014666, Ccrd_011407, Ccrd_008979, Ccrd_005721, Ccrd_002723, Ccrd_009647 -> Abscisic acid binding, and Peptidyl-threonine dephosphorylation
Ccrd_006253, Ccrd_004430, Ccrd_003282, Ccrd_023448, Ccrd_015787, Ccrd_010186, Ccrd_020196, Ccrd_014666, Ccrd_005721, Ccrd_002723, Ccrd_009647 -> Abscisic acid binding, and Peptidyl-threonine dephosphorylation
Ccrd_004430, Ccrd_023448, Ccrd_015787, Ccrd_020196, Ccrd_005721 -> Plant bZIP transcription factors, and MAPK signaling pathway - plant
Ccrd_008094, Ccrd_006580, Ccrd_005025, Ccrd_023847, Ccrd_011750, Ccrd_010833, Ccrd_008266 -> Abscisic acid binding, and Peptidyl-threonine dephosphorylation
Ccrd_024081, Ccrd_007853, Ccrd_007854, Ccrd_006542, Ccrd_004377, Ccrd_003467, Ccrd_002551, Ccrd_000360, Ccrd_022520, Ccrd_021728, Ccrd_020286, Ccrd_019640, Ccrd_016988, Ccrd_016445, Ccrd_011508, Ccrd_010828, Ccrd_026526, Ccrd_005406, Ccrd_020792, Ccrd_018167, Ccrd_011431, Ccrd_011222, Ccrd_004266, Ccrd_003729, Ccrd_014400 -> Hsp90 protein binding, and Hsp90 protein
Ccrd_008623, Ccrd_020503, Ccrd_015733, Ccrd_007660, Ccrd_014453 -> Mixed, incl. MEKHLA domain, and Protein phosphatase 2C
Ccrd_026665, Ccrd_001696, Ccrd_017735, Ccrd_016234, Ccrd_014930, Ccrd_014293, Ccrd_013118, Ccrd_012998, Ccrd_000224, Ccrd_023481 -> DELLA, N-terminal domain superfamily, and F-box protein SNE/GID2
Ccrd_026665, Ccrd_001696, Ccrd_016234, Ccrd_014930, Ccrd_023481 -> F-box protein SNE/GID2, and DELLA, N-terminal domain superfamily
Ccrd_024081, Ccrd_007853, Ccrd_004377, Ccrd_003467, Ccrd_002551, Ccrd_000360, Ccrd_021728, Ccrd_020286, Ccrd_019640, Ccrd_016988, Ccrd_016445, Ccrd_011508, Ccrd_010828, Ccrd_026526, Ccrd_005406, Ccrd_020792, Ccrd_018167, Ccrd_011431, Ccrd_011222, Ccrd_014400 -> Hsp90 protein binding, and Hsp90 protein
Ccrd_004377, Ccrd_003467, Ccrd_002551, Ccrd_000360, Ccrd_021728, Ccrd_019640, Ccrd_016988, Ccrd_016445, Ccrd_011508, Ccrd_005406, Ccrd_020792, Ccrd_018167, Ccrd_011431 -> Hsp90 protein, and Hsp90 protein binding
Ccrd_024369, Ccrd_025836, Ccrd_025245, Ccrd_024747, Ccrd_008817, Ccrd_008559, Ccrd_008389, Ccrd_008256, Ccrd_007755, Ccrd_007565, Ccrd_007386, Ccrd_007403, Ccrd_007377, Ccrd_007232, Ccrd_006068, Ccrd_005462, Ccrd_004777, Ccrd_004380, Ccrd_003308, Ccrd_001810, Ccrd_001538, Ccrd_021912, Ccrd_021902, Ccrd_021303, Ccrd_021121, Ccrd_020516, Ccrd_020506, Ccrd_019638, Ccrd_017570, Ccrd_017557, Ccrd_017563, Ccrd_017439, Ccrd_016630, Ccrd_014792, Ccrd_014580, Ccrd_013829, Ccrd_013691, Ccrd_012700, Ccrd_011937, Ccrd_011637, Ccrd_011498, Ccrd_011086, Ccrd_011087, Ccrd_009850, Ccrd_009428, Ccrd_002422, Ccrd_001913, Ccrd_019019, Ccrd_016456, Ccrd_014801, Ccrd_014624, Ccrd_013428, Ccrd_008562, Ccrd_004491, Ccrd_001455, Ccrd_000808, Ccrd_017572, Ccrd_015344, Ccrd_011094 -> Mixed, incl. Cytokinin-induced F-Box protein AT3G44326-like, and Small auxin-up RNA
Ccrd_025836, Ccrd_024747, Ccrd_008817, Ccrd_008559, Ccrd_008389, Ccrd_008256, Ccrd_007565, Ccrd_007386, Ccrd_007377, Ccrd_007232, Ccrd_006068, Ccrd_005462, Ccrd_004777, Ccrd_004380, Ccrd_003308, Ccrd_001810, Ccrd_001538, Ccrd_021912, Ccrd_021303, Ccrd_021121, Ccrd_019638, Ccrd_017570, Ccrd_017557, Ccrd_017563, Ccrd_017439, Ccrd_016630, Ccrd_014792, Ccrd_014580, Ccrd_013829, Ccrd_013691, Ccrd_012700, Ccrd_011937, Ccrd_011637, Ccrd_011498, Ccrd_011086, Ccrd_011087, Ccrd_009850, Ccrd_009428, Ccrd_002422, Ccrd_019019, Ccrd_016456, Ccrd_014801, Ccrd_014624, Ccrd_013428, Ccrd_008562, Ccrd_001455, Ccrd_000808, Ccrd_017572, Ccrd_015344, Ccrd_011094 -> Mixed, incl. Cytokinin-induced F-Box protein AT3G44326-like, and Small auxin-up RNA
Ccrd_008559, Ccrd_007386, Ccrd_007377, Ccrd_007232, Ccrd_004777, Ccrd_001810, Ccrd_021912, Ccrd_021121, Ccrd_019638, Ccrd_017570, Ccrd_017557, Ccrd_017563, Ccrd_017439, Ccrd_016630, Ccrd_014792, Ccrd_013691, Ccrd_012700, Ccrd_011937, Ccrd_009850, Ccrd_009428, Ccrd_019019, Ccrd_016456, Ccrd_014801, Ccrd_008562, Ccrd_001455, Ccrd_000808, Ccrd_015344 -> Mixed, incl. Cytokinin-induced F-Box protein AT3G44326-like, and F-box protein SNE/GID2
Ccrd_002551, Ccrd_021728, Ccrd_019640, Ccrd_016988, Ccrd_016445, Ccrd_011508, Ccrd_011431 -> SGS domain , and Hsp90 protein
Ccrd_008559, Ccrd_007386, Ccrd_007377, Ccrd_007232, Ccrd_004777, Ccrd_001810, Ccrd_021121, Ccrd_019638, Ccrd_017557, Ccrd_017439, Ccrd_016630, Ccrd_012700, Ccrd_011937, Ccrd_009850, Ccrd_009428, Ccrd_019019, Ccrd_008562, Ccrd_001455, Ccrd_000808, Ccrd_015344 -> Mixed, incl. F-box protein SNE/GID2, and Cytokinin-induced F-Box protein AT3G44326-like
Ccrd_007386, Ccrd_007377, Ccrd_007232, Ccrd_001810, Ccrd_016630, Ccrd_009850, Ccrd_009428, Ccrd_008562, Ccrd_001455, Ccrd_000808 -> Mixed, incl. Ovate protein family, and Domain of unknown function DUF569
Ccrd_007386, Ccrd_016630, Ccrd_009850, Ccrd_001455, Ccrd_000808 -> Mixed, incl. Protein of unknown function DUF868, plant, and Zein-binding
Ccrd_007377, Ccrd_007232, Ccrd_001810, Ccrd_009428, Ccrd_008562 -> Mixed, incl. Domain of unknown function DUF569, and Cytokinin-induced F-Box protein AT3G44326-like
Ccrd_021121, Ccrd_019638, Ccrd_017557, Ccrd_019019, Ccrd_015344 -> Mixed, incl. F-box protein SNE/GID2, and Cytokinin-induced F-Box protein AT3G44326-like
Ccrd_025836, Ccrd_024747, Ccrd_008817, Ccrd_008389, Ccrd_008256, Ccrd_007565, Ccrd_006068, Ccrd_005462, Ccrd_004380, Ccrd_003308, Ccrd_001538, Ccrd_021303, Ccrd_014580, Ccrd_013829, Ccrd_011637, Ccrd_011498, Ccrd_011086, Ccrd_011087, Ccrd_002422, Ccrd_014624, Ccrd_013428, Ccrd_017572, Ccrd_011094 -> Mostly uncharacterized, incl. Cholesterol-capturing domain, and FCS-Like Zinc finger 1/2/3
Ccrd_025836, Ccrd_008256, Ccrd_007565, Ccrd_006068, Ccrd_005462, Ccrd_001538, Ccrd_021303, Ccrd_013829, Ccrd_011637, Ccrd_011498, Ccrd_011086, Ccrd_011087, Ccrd_014624, Ccrd_013428, Ccrd_011094 -> Mixed, incl. Cholesterol-capturing domain, and FCS-Like Zinc finger 1/2/3
Ccrd_025836, Ccrd_008256, Ccrd_006068, Ccrd_005462, Ccrd_013829, Ccrd_011637, Ccrd_011498, Ccrd_011087, Ccrd_014624, Ccrd_011094 -> Mixed, incl. Cholesterol-capturing domain, and FCS-Like Zinc finger 1/2/3
Ccrd_025836, Ccrd_008256, Ccrd_013829, Ccrd_011087, Ccrd_014624 -> Mixed, incl. Cholesterol-capturing domain, and FCS-Like Zinc finger 1/2/3
Ccrd_006068, Ccrd_005462, Ccrd_011637, Ccrd_011498, Ccrd_011094 -> Mixed, incl. Cholesterol-capturing domain, and FCS-Like Zinc finger 1/2/3
Ccrd_024747, Ccrd_008817, Ccrd_008389, Ccrd_014580, Ccrd_002422 -> Mixed, incl. Cytokinin-induced F-Box protein AT3G44326-like, and Senescence regulator
